One subsystem of EMBL GEMs Nereida ignava CECT 5292, a genome-scale metabolic model of Nereida ignava CECT 5292: 77 reactions and 66 genes.
The model file names no subsystems; reactions are grouped by the subsystem or pathway that their identifiers have in BiGG, VMH, KEGG or MetaCyc, so a group may be only a fragment of its pathway.

1. 2hh24dd hydratase
   H2O + 2-Hydroxyhepta-2-4-dienedioate → 2,4-Dihydroxyhept-2-enedioate  (cytosol)
   Genes: WP_048599708.1

2. 2,4-dihydroxyhept-2-ene-1,7-dioic acid aldolase, EC 4.1.2.52
   2,4-Dihydroxyhept-2-enedioate → Pyruvate + Succinic semialdehyde  (cytosol)
   Genes: WP_048597823.1

3. 2-dehydro-3-deoxy-6-phosphogalactonate aldolase, EC 4.1.2.55
   2-Dehydro-3-deoxy-D-galactonate 6-phosphate ⇌ Glyceraldehyde 3-phosphate + Pyruvate  (cytosol)
   Genes: WP_048598908.1

4. Arabinose-5-phosphate isomerase, EC 5.3.1.13
   D-Ribulose 5-phosphate ⇌ D-Arabinose 5-phosphate  (cytosol)
   Genes: WP_048598498.1

5. Adenosine hydrolase, EC 3.2.2.8
   Adenosine + H2O → Adenine + D-Ribose  (cytosol)
   Genes: WP_082136617.1

6. Ribokinase, EC 2.7.1.15
   ATP + D-Ribose → ADP + H+ + Alpha-D-Ribose 5-phosphate  (cytosol)
   Genes: WP_048598549.1

7. Phosphopentomutase, EC 5.4.2, 5.4.2.2, 5.4.2.7
   Alpha-D-Ribose 1-phosphate ⇌ Alpha-D-Ribose 5-phosphate  (cytosol)
   Genes: WP_048599307.1 or WP_048600028.1

8. Alcohol dehydrogenase (methanol), EC 1.1.1.244
   Methanol + NAD+ ⇌ Formaldehyde + H+ + NADH  (cytosol)
   Genes: WP_048599835.1

9. Alcohol dehydrogenase (glycerol), EC 1.1.1.72
   D-Glyceraldehyde + H+ + NADH ⇌ Glycerol + NAD+  (cytosol)
   Genes: WP_048598444.1 or WP_048600078.1

10. Glycerol kinase, EC 2.7.1.30
   ATP + Glycerol → ADP + Glycerol 3-phosphate + H+  (cytosol)
   Genes: WP_048597473.1 or WP_048599834.1

11. Glycerol-3-phosphate dehydrogenase (NADP), EC 1.1.1.94
   Glycerol 3-phosphate + NADP+ ⇌ Dihydroxyacetone phosphate + H+ + NADPH  (cytosol)
   Genes: WP_048598584.1

12. Alcohol dehydrogenase (butanol), EC 1.1.1, 1.1.1.-
   NAD+ + Butanol ⇌ Butanal + H+ + NADH  (cytosol)
   Genes: WP_048599585.1 or WP_048599835.1 or WP_048600078.1

13. Aldehyde dehydrogenase (butanal, NAD)
   Butanal + H2O + NAD+ → Butyrate (n-C4:0) + 2 H+ + NADH  (cytosol)
   Genes: WP_048599145.1

14. Aldehyde dehydrogenase (propanal, NADP)
   H2O + NADP+ + Propanal → 2 H+ + NADPH + Propionate (n-C3:0)  (cytosol)
   Genes: WP_048599863.1

15. Acetate-CoA ligase (ADP-forming), EC 6.2.1.13
   ATP + CoA + Propionate (n-C3:0) → ADP + Phosphate + Propanoyl-CoA  (cytosol)
   Genes: WP_048599978.1

16. Pyruvate synthase
   2-Oxobutanoate + CoA + Ferredoxin (oxidized form 4:2) ⇌ CO2 + H+ + Propanoyl-CoA + Ferredoxin (reduced form 4:2)  (cytosol)

17. 3-methyl-2-oxopentanoate dehydrogenase (ferredoxin)
   (S)-3-Methyl-2-oxopentanoate + CoA + Ferredoxin (oxidized form 4:2) ⇌ CO2 + H+ + 2-Methylbutanoyl-CoA + Ferredoxin (reduced form 4:2)  (cytosol)

18. Allantoate amidohydrolase, EC 3.5.3.9
   Allantoate + 2 H+ + 2 H2O → CO2 + 2 Ammonium + (-)-Ureidoglycolate  (cytosol)
   Genes: WP_040175975.1

19. L-fucose isomerase, EC 5.3.1.3
   D Arabinose ⇌ D-Ribulose  (cytosol)
   Genes: WP_048598793.1

20. 3,5-cyclic-nucleotide phosphodiesterase
   H2O + Cyclic diguanosine monophosphate → H+ + 5-Phosphoguanylyl(3->5)guanosine  (cytosol)
   Genes: WP_048597630.1 or WP_048598223.1 or WP_048598486.1 or WP_048599126.1

21. Cytidine hydrolase, EC 3.2.2.8
   Cytidine + H2O → Cytosine + D-Ribose  (cytosol)
   Genes: WP_048598092.1 or WP_082136617.1

22. Glycerol-2-phosphate phosphatase, EC 3.1.3.19
   Glycerol 2-phosphate + H2O → Glycerol + Phosphate  (cytosol)
   Genes: WP_048598305.1

23. Galactonate dehydratase, EC 4.2.1.6
   D-Galactonate → 2-Dehydro-3-deoxy-D-galactonate + H2O  (cytosol)
   Genes: WP_048598908.1

24. 2-dehydro-3-deoxygalactonokinase, EC 2.7.1.58
   2-Dehydro-3-deoxy-D-galactonate + ATP → 2-Dehydro-3-deoxy-D-galactonate 6-phosphate + ADP + H+  (cytosol)
   Genes: WP_048598909.1

25. A-galactosidase (melibiose), EC 3.2.1.22
   H2O + Melibiose → D-Galactose + D-Glucose  (cytosol)
   Genes: WP_048598912.1

26. Galactokinase, EC 2.7.1.6
   ATP + D-Galactose ⇌ ADP + Alpha-D-Galactose 1-phosphate + H+  (cytosol)

27. Xylose isomerase, EC 5.3.1.5
   D-Glucose ⇌ D-Fructose  (cytosol)
   Genes: WP_048597693.1

28. Hexokinase (D-fructose:ATP), EC 2.7.1.4
   ATP + D-Fructose → ADP + D-Fructose 6-phosphate + H+  (cytosol)
   Genes: WP_048599189.1 or WP_048599330.1

29. Mannose-6-phosphate isomerase, EC 5.3.1.8
   D-Mannose 6-phosphate ⇌ D-Fructose 6-phosphate  (cytosol)

30. Glucarate dehydratase, EC 4.2.1.40
   D-Glucarate → 5-Dehydro-4-deoxy-D-glucarate + H2O  (cytosol)

31. 5-dehydro-4-deoxyglucarate aldolase, EC 4.1.2.20
   5-Dehydro-4-deoxy-D-glucarate → 2-Hydroxy-3-oxopropanoate + Pyruvate  (cytosol)
   Genes: WP_048597823.1

32. Hydroxypyruvate isomerase, EC 5.3.1.22
   Hydroxypyruvate ⇌ 2-Hydroxy-3-oxopropanoate  (cytosol)
   Genes: WP_048597818.1

33. Tartronate semialdehyde reductase, EC 1.1.1.60
   2-Hydroxy-3-oxopropanoate + H+ + NADH ⇌ (R)-Glycerate + NAD+  (cytosol)
   Genes: WP_048597819.1 or OLX08_RS08170 [WP_048598798_1]

34. Glucuronate isomerase (D-glucuronate), EC 5.3.1.12
   D-Glucuronate ⇌ D-Fructuronate  (cytosol)

35. Mannonate oxidoreductase, EC 1.1.1.57
   D-Mannonate + NAD+ ⇌ D-Fructuronate + H+ + NADH  (cytosol)
   Genes: WP_048599998.1

36. Hydroxypyruvate reductase (NADH), EC 1.1.1.81
   H+ + Hydroxypyruvate + NADH → (R)-Glycerate + NAD+  (cytosol)
   Genes: WP_048598593.1 or WP_048598635.1 or WP_048599387.1 or WP_048599397.1 or WP_082136687.1

37. Hydroxypyruvate reductase (NADPH), EC 1.1.1.81
   H+ + Hydroxypyruvate + NADPH → (R)-Glycerate + NADP+  (cytosol)
   Genes: WP_048599387.1 or WP_082136687.1

38. L-idonate 5-dehydrogenase, EC 1.1.1.366
   5-Dehydro-D-gluconate + H+ + NADH ⇌ L-Idonate + NAD+  (cytosol)
   Genes: WP_048599993.1

39. L-indonate 5-dehydrogenase (NADP), EC 1.1.1.264
   5-Dehydro-D-gluconate + H+ + NADPH → L-Idonate + NADP+  (cytosol)
   Genes: WP_048599993.1

40. Ketoinositol reductase
   Myo-Inositol + NADP+ ⇌ H+ + NADPH + 2-Inosose  (cytosol)
   Genes: WP_048600177.1

41. B-galactosidase, EC 3.2.1.23
   H2O + Lactose → D-Galactose + D-Glucose  (cytosol)
   Genes: WP_048598906.1

42. Lactaldehyde dehydrogenase, EC 1.2.1.22
   H2O + L-Lactaldehyde + NAD+ → 2 H+ + L-Lactate + NADH  (cytosol)
   Genes: WP_048598444.1 or WP_048599145.1 or WP_048599585.1 or WP_048599863.1

43. Lacaldehyde reductase (S-propane-1,2-diol forming), EC 1.1.1.77
   H+ + L-Lactaldehyde + NADH ⇌ (S)-Propane-1,2-diol + NAD+  (cytosol)
   Genes: WP_048599835.1 or WP_048600078.1

44. 2-methylcitrate dehydratase, EC 4.2.1.79
   2-Methylcitrate → Cis-2-Methylaconitate + H2O  (cytosol)

45. 2-methylisocitrate dehydratase, EC 4.2.1.99
   Cis-2-Methylaconitate + H2O ⇌ Methylisocitrate  (cytosol)
   Genes: WP_048597447.1

46. Maltodextrin phosphorylase (maltoheptaose), EC 2.4.1.1
   Maltoheptaose + Phosphate ⇌ D-Glucose 1-phosphate + Maltohexaose  (cytosol)

47. Maltodextrin phosphorylase (maltopentaose), EC 2.4.1.1
   Maltopentaose + Phosphate ⇌ D-Glucose 1-phosphate + Maltotetraose  (cytosol)

48. Maltodextrin phosphorylase (maltohexaose), EC 2.4.1.1
   Maltohexaose + Phosphate ⇌ D-Glucose 1-phosphate + Maltopentaose  (cytosol)

49. Phosphoglucomutase, EC 5.4.2.5
   D-Glucose 1-phosphate ⇌ D-Glucose 6-phosphate  (cytosol)
   Genes: WP_048598252.1 or WP_048598639.1 or WP_048600028.1

50. Amylomaltase (maltopentaose), EC 2.4.1.25
   Maltose + Maltopentaose → D-Glucose + Maltohexaose  (cytosol)

51. Maltodextrin glucosidase (maltotetraose)
   H2O + Maltotetraose → D-Glucose + Maltotriose  (cytosol)

52. Maltodextrin glucosidase (maltotriose), EC 3.2.1.20
   H2O + Maltotriose → D-Glucose + Maltose  (cytosol)

53. Methylmalonyl-CoA mutase
   Succinyl-CoA → (S)-Methylmalonyl-CoA  (cytosol)
   Genes: WP_048597332.1

54. Methylmalonyl-CoA decarboxylase, EC 4.1.1.9
   H+ + (S)-Methylmalonyl-CoA → CO2 + Propanoyl-CoA  (cytosol)

55. Methylmalonyl-CoA epimerase, EC 5.1.99.1
   (R)-Methylmalonyl-CoA ⇌ (S)-Methylmalonyl-CoA  (cytosol)
   Genes: WP_048599466.1

56. Methylmalonyl-CoA mutase, EC 5.4.99.2
   Succinyl-CoA → (R)-Methylmalonyl-CoA  (cytosol)
   Genes: WP_048597332.1

57. D-mannonate hydrolyase, EC 4.2.1.8
   D-Mannonate → 2-Dehydro-3-deoxy-D-gluconate + H2O  (cytosol)
   Genes: WP_048599997.1

58. 2-dehydro-3-deoxygluconokinase, EC 2.7.1.45
   2-Dehydro-3-deoxy-D-gluconate + ATP → 2-Dehydro-3-deoxy-D-gluconate 6-phosphate + ADP + H+  (cytosol)
   Genes: WP_048599992.1

59. Phosphoglycolate phosphatase, EC 3.1.3.18
   2-Phosphoglycolate + H2O → Glycolate + Phosphate  (cytosol)
   Genes: WP_048597789.1 or WP_048597919.1 or WP_048599512.1

60. Glycolate oxidase
   Glycolate + Ubiquinone-8 → Glyoxylate + Ubiquinol-8  (cytosol)
   Genes: (WP_048599202.1 and WP_048599203.1) or (WP_048599202.1 and WP_048599203.1 and WP_048599204.1)

61. Glycolate oxidase
   Glycolate + Menaquinone 8 → Glyoxylate + Menaquinol 8  (cytosol)
   Genes: (WP_048599202.1 and WP_048599203.1) or (WP_048599202.1 and WP_048599203.1 and WP_048599204.1)

62. Glycolate oxidase
   2-Demethylmenaquinone 8 + Glycolate → 2-Demethylmenaquinol 8 + Glyoxylate  (cytosol)
   Genes: (WP_048599202.1 and WP_048599203.1) or (WP_048599202.1 and WP_048599203.1 and WP_048599204.1)

63. Phosphomannomutase, EC 5.4.2.8
   D-Mannose 1-phosphate ⇌ D-Mannose 6-phosphate  (cytosol)
   Genes: WP_048598941.1 or WP_048600028.1

64. Phosphopentomutase 2 (deoxyribose), EC 5.4.2.7
   2-Deoxy-D-ribose 1-phosphate ⇌ 2-Deoxy-D-ribose 5-phosphate  (cytosol)
   Genes: WP_048599307.1

65. Deoxyribose-phosphate aldolase, EC 4.1.2.4
   2-Deoxy-D-ribose 5-phosphate → Acetaldehyde + Glyceraldehyde 3-phosphate  (cytosol)
   Genes: WP_048599211.1

66. Aldehyde dehydrogenase (acetaldehyde, NAD), EC 1.2.1.5
   Acetaldehyde + H2O + NAD+ → Acetate + 2 H+ + NADH  (cytosol)
   Genes: WP_048599145.1 or WP_048599863.1 or WP_048600079.1

67. Aldehyde dehydrogenase (acetaldehyde, NADP), EC 1.2.1.5
   Acetaldehyde + H2O + NADP+ → Acetate + 2 H+ + NADPH  (cytosol)
   Genes: WP_048599863.1

68. Sucrose hydrolyzing enzyme, EC 3.2.1.48
   H2O + Sucrose → D-Fructose + D-Glucose  (cytosol)

69. Alpha,alpha-trehalase, EC 3.2.1.28
   H2O + Trehalose → 2 D-Glucose  (cytosol)

70. UDPglucose 4-epimerase, EC 5.1.3.2
   UDPglucose ⇌ UDPgalactose  (cytosol)
   Genes: WP_048599137.1 or WP_048599190.1 or WP_048599755.1

71. Uridine hydrolase, EC 3.2.2.3
   H2O + Uridine → D-Ribose + Uracil  (cytosol)
   Genes: WP_048598092.1 or WP_082136617.1

72. Xylose isomerase, EC 5.3.1.5
   D-Xylose ⇌ D-Xylulose  (cytosol)
   Genes: WP_048597693.1

73. Xylulokinase, EC 2.7.1.17
   ATP + D-Xylulose → ADP + H+ + D-Xylulose 5-phosphate  (cytosol)
   Genes: WP_048597694.1

74. Gamma-glutamyl-gamma aminobutyric acid dehydrogenase, EC 1.2.1.-
   Gamma-glutamyl-gamma-butyraldehyde + H2O + NADP+ ⇌ Gamma-glutamyl-gamma aminobutyric acid + 2 H+ + NADPH  (cytosol)

75. Gamma-glutamyl-gamma-aminobutyric acid hydrolase, EC 3.5.1.94
   Gamma-glutamyl-gamma aminobutyric acid + H2O → 4-Aminobutanoate + L-Glutamate  (cytosol)
   Genes: WP_048597901.1

76. Gamma glutamyl putrescine synthase, EC 6.3.1.11
   ATP + L-Glutamate + Putrescine → ADP + Gamma-glutamyl-putrescine + H+ + Phosphate  (cytosol)
   Genes: WP_048598287.1

77. Gamma glutamyl putrescine oxidase
   Gamma-glutamyl-putrescine + H2O + O2 → Gamma-glutamyl-gamma-butyraldehyde + Hydrogen peroxide + Ammonium  (cytosol)
   Genes: WP_048598288.1

Subsystem: Alternate Carbon Metabolism